Organism: Polaribacter pectinis. Proteins placed by automatic annotation (unreviewed entries).

Sub-pathway: protein N(6)-(lipoyl)lysine from octanoyl-[acyl-carrier-protein]
Step 1 of 2: lipoyl(octanoyl) transferase (EC 2.3.1.181). Genes: lipB (H9W90_09495, A0A7G9L734)
  octanoyl-[ACP] + L-lysyl-[protein] = N(6)-octanoyl-L-lysyl-[protein] + holo-[ACP] + H(+) [RHEA:17665]
Step 2 of 2: lipoyl synthase (EC 2.8.1.8). Genes: lipA (H9W90_05705, A0A7G9LDB4)
  [[Fe-S] cluster scaffold protein carrying a second [4Fe-4S](2+) cluster] + N(6)-octanoyl-L-lysyl-[protein] + 2 oxidized [2Fe-2S]-[ferredoxin] + 2 S-adenosyl-L-methionine + 4 H(+) = [[Fe-S] cluster scaffold protein] + N(6)-[(R)-dihydrolipoyl]-L-lysyl-[protein] + 4 Fe(3+) + 2 hydrogen sulfide + 2 5'-deoxyadenosine + 2 L-methionine + 2 reduced [2Fe-2S]-[ferredoxin] [RHEA:16585]

Pathway: protein lipoylation via endogenous pathway (protein modification) in Polaribacter pectinis.
